Organism: Ostreibacterium oceani. Proteins placed by automatic annotation (unreviewed entries).

Member: dTDP-4-dehydrorhamnose reductase (EC 1.1.1.133). Genes: rfbD (GCU85_03135, A0A6N7EUT4)
  dTDP-beta-L-rhamnose + NADP(+) = dTDP-4-dehydro-beta-L-rhamnose + NADPH + H(+) [RHEA:21796]

Pathway: LPS O-antigen biosynthesis (bacterial outer membrane biogenesis) in Ostreibacterium oceani.
